Glycogen biosynthesis in Methylobacterium phyllostachyos

Class: Glycan biosynthesis. Proteins placed by automatic annotation (unreviewed entries).

Member: starch synthase (EC 2.4.1.21). Genes: glgA (SAMN05216360_11642, A0A1H0HK48)
  [(1->4)-alpha-D-glucosyl](n) + ADP-alpha-D-glucose = [(1->4)-alpha-D-glucosyl](n+1) + ADP + H(+) [RHEA:18189]
Other members. Genes: glgB (SAMN05216360_11641, A0A1H0HJ11)
